A KEGG organism pathway
Organism: Corynebacterium glucuronolyticum (Prokaryotes > Bacteria > Actinomycetota > Corynebacterium)
The steps and any description are KEGG's general ones. This genome's genes are matched to them by orthology.

Reactions:
  beta-Alanine <=> 3-Oxopropanoate. beta-Alanine + 2-Oxoglutarate <=> 3-Oxopropanoate + L-Glutamate (R00908, EC 2.6.1.19). Catalysed by 4-aminobutyrate aminotransferase / (S)-3-amino-2-methylpropionate transaminase / 5-aminovalerate transaminase: gabT (I6J20_11640).
  beta-Alanine => Pantothenate. ATP + (R)-Pantoate + beta-Alanine <=> AMP + Diphosphate + Pantothenate (R02473, EC 6.3.2.1). Catalysed by pantoate--beta-alanine ligase: I6J20_11825.

The pathway described above: beta-Alanine metabolism - Corynebacterium glucuronolyticum
KEGG pathway cglu00410
Class: Metabolism > Metabolism of other amino acids
